Predicted complex CCDC9-EIF4A3-GPALPP1-MAGOHB and others
Organism: Homo sapiens
Complex Portal accession: CPX-20247

Components:
1. NKTR (NK-tumor recognition protein, UniProt P30414)
2. EIF4A3 (Eukaryotic initiation factor 4A-III, UniProt P38919)
3. GPALPP1 (GPALPP motifs-containing protein 1, UniProt Q8IXQ4)
4. MAGOHB (Protein mago nashi homolog 2, UniProt Q96A72)
5. PNN (Pinin, UniProt Q9H307)
6. CCDC9 (Coiled-coil domain-containing protein 9, UniProt Q9Y3X0)

hu.MAP: huMAP3_01312.1
Evidence: machine learning method evidence used in automatic assertion (ECO:0008004)